Mismatch repair - Xenia sp. Carnegie-2017 (soft corals)
KEGG pathway xen03430
Organism: Xenia sp. Carnegie-2017 (soft corals) (Eukaryotes > Animals > other Eumetazoa > Cnidarians)
Derived from the reference map by orthology, which does not show that the pathway is active here.
Only part of this genome's gene assignments is listed here.
Class: Genetic Information Processing > Replication and repair

[Genes]
  124455482: DNA polymerase delta subunit 1 [K02327; EC 2.7.7.7]
  124445455: DNA polymerase delta subunit 2 [K02328]
  124438566: single-strand DNA-binding protein [K03111]
  124446342: DNA polymerase delta subunit 3 [K03504]
  124433776: DNA polymerase delta subunit 4 [K03505]
  124453770: proliferating cell nuclear antigen [K04802]
  124434634: replication factor A1 [K07466]
  124443803: DNA mismatch repair protein MLH1 [K08734]
  124455251: DNA mismatch repair protein MSH6 [K08737]
  124441707: DNA mismatch repair protein MLH3 [K08739]
  124439882: replication factor A3 [K10740]
  124440392: exonuclease 1 [K10746; EC 3.1.-.-]
  124449552: DNA ligase 1 [K10747; EC 6.5.1.1, 6.5.1.6, 6.5.1.7]
  124433331: replication factor C subunit 1 [K10754]
  124445796: replication factor C subunit 4-like [K10755]
  124434933: replication factor C subunit 5-like isoform X1 [K10756]
  124445087: replication factor C subunit 3-like [K10756]
  124436901: DNA mismatch repair protein PMS2 [K10858]
